Nucleotide metabolism > pyrimidines > catabolism > pseudouridine catabolic pathway
Cardamine hirsuta, MapMan bin assignment (PLAZA 5.0)

Identifier: 6.2.4.7
Parent bin: Nucleotide metabolism > pyrimidines > catabolism
Child terms with annotated genes: Nucleotide metabolism > pyrimidines > catabolism > pseudouridine catabolic pathway > pseudouridine kinase (PUKI) (1); Nucleotide metabolism > pyrimidines > catabolism > pseudouridine catabolic pathway > pseudouridine monophosphate glycosylase (PUMY) (1)

Nucleotide metabolism > pyrimidines > catabolism > pseudouridine catabolic pathway > pseudouridine kinase (PUKI) (1):
- CARHR039360

Nucleotide metabolism > pyrimidines > catabolism > pseudouridine catabolic pathway > pseudouridine monophosphate glycosylase (PUMY) (1):
- CARHR040540
